L-methionine biosynthesis via salvage pathway in Phaeoacremonium minimum UCRPA7

Class: Amino-acid biosynthesis. Proteins placed by automatic annotation (unreviewed entries).

Sub-pathway: S-methyl-5-thio-alpha-D-ribose 1-phosphate from S-methyl-5'-thioadenosine (phosphorylase route)
Step 1 of 1: S-methyl-5'-thioadenosine phosphorylase (EC 2.4.2.28). Genes: UCRPA7_2711 (R8BR40)
  S-methyl-5'-thioadenosine + phosphate = 5-(methylsulfanyl)-alpha-D-ribose 1-phosphate + adenine [RHEA:11852]

Sub-pathway: L-methionine from S-methyl-5-thio-alpha-D-ribose 1-phosphate
Step 1 of 6: S-methyl-5-thioribose-1-phosphate isomerase (EC 5.3.1.23). Genes: MRI1 (UCRPA7_5055, R8BJB7)
  5-(methylsulfanyl)-alpha-D-ribose 1-phosphate = 5-(methylsulfanyl)-D-ribulose 1-phosphate [RHEA:19989]
Step 2 of 6: methylthioribulose 1-phosphate dehydratase (EC 4.2.1.109). Genes: MDE1 (UCRPA7_7722, R8BBX0)
  5-(methylsulfanyl)-D-ribulose 1-phosphate = 5-methylsulfanyl-2,3-dioxopentyl phosphate + H2O [RHEA:15549]
Step 5 of 6: acireductone dioxygenase (Fe(2+)-requiring) (EC 1.13.11.54); acireductone dioxygenase (Ni(2+)-requiring) (EC 1.13.11.53). Genes: ADI1 (UCRPA7_1652, R8BTU7)
  1,2-dihydroxy-5-(methylsulfanyl)pent-1-en-3-one + O2 = 4-methylsulfanyl-2-oxobutanoate + formate + 2 H(+) [RHEA:24504]
  1,2-dihydroxy-5-(methylsulfanyl)pent-1-en-3-one + O2 = 3-(methylsulfanyl)propanoate + CO + formate + 2 H(+) [RHEA:14161]
